Organism: Haloarcula rubripromontorii. Proteins placed by automatic annotation (unreviewed entries).

Sub-pathway: protein N(6)-(lipoyl)lysine from octanoyl-[acyl-carrier-protein]
Step 2 of 2: lipoyl synthase (EC 2.8.1.8). Genes: lipA (AMS69_05160, A0A0M9AN32)
  [[Fe-S] cluster scaffold protein carrying a second [4Fe-4S](2+) cluster] + N(6)-octanoyl-L-lysyl-[protein] + 2 oxidized [2Fe-2S]-[ferredoxin] + 2 S-adenosyl-L-methionine + 4 H(+) = [[Fe-S] cluster scaffold protein] + N(6)-[(R)-dihydrolipoyl]-L-lysyl-[protein] + 4 Fe(3+) + 2 hydrogen sulfide + 2 5'-deoxyadenosine + 2 L-methionine + 2 reduced [2Fe-2S]-[ferredoxin] [RHEA:16585]

Pathway: protein lipoylation via endogenous pathway (protein modification) in Haloarcula rubripromontorii.
